Organism: Flintibacter hominis. Proteins placed by automatic annotation (unreviewed entries).

Sub-pathway: AMP from ADP
Step 1 of 1: adenylate kinase (EC 2.7.4.3). Genes: adk (H8S11_09015, A0A8J6J8X0)
  AMP + ATP = 2 ADP [RHEA:12973]

Pathway: AMP biosynthesis via salvage pathway (purine metabolism) in Flintibacter hominis.
